Organism: Beta vulgaris subsp. vulgaris
Source: MapMan bin assignment (MapMan store resource 534)

Genes assigned to this bin (1):
- bv7_174020_ttaz

MapMan bin: Protein biosynthesis > ribosome biogenesis > rRNA biosynthesis > post-transcriptional rRNA modification > pseudouridylation > H/ACA small nucleolar ribonucleoprotein (snoRNP) rRNA pseudouridylation complex > pseudouridine synthase component Nap57/CBF5
Identifier: 17.1.1.2.2.1.1
Parent bin: Protein biosynthesis > ribosome biogenesis > rRNA biosynthesis > post-transcriptional rRNA modification > pseudouridylation > H/ACA small nucleolar ribonucleoprotein (snoRNP) rRNA pseudouridylation complex
